Cobalamine/B12 biosynthesis in Calothrix PCC 7507

Genome GCF_000316575.1 (Cyanobacteriota); 19 of 24 orthologous groups present.

- CysG, Uroporphyrinogen-III C-methyltransferase (COG0007; EC 2.1.1.107): CAL7507_RS17845 (WP_015129882.1, 269 aa), CAL7507_RS19365 (WP_015130185.1, 528 aa)
- CobF, Precorrin-2 methylase (COG2243; EC 2.1.1.130): CAL7507_RS03095 (WP_015126964.1, 236 aa)
- CobJ, Precorrin-3B methylase (COG1010; EC 2.1.1.131): CAL7507_RS16705 (WP_015129663.1, 568 aa)
- CobM, Precorrin-4 methylase (COG2875; EC 2.1.1.133;EC 2.1.1.271): CAL7507_RS03780 (WP_015127099.1, 269 aa)
- CobK, Precorrin-6x reductase (COG2099; EC 1.3.1.54): CAL7507_RS28215 (WP_015131899.1, 247 aa)
- CobL, Precorrin-6B methylase 1 (COG2241; EC 2.1.1.132): CAL7507_RS22485 (WP_015130785.1, 403 aa)
- CobL, Precorrin-6B methylase 2 (COG2242; EC 2.1.1.132): CAL7507_RS03980 (WP_015127138.1, 200 aa), CAL7507_RS22485 (WP_015130785.1, 403 aa)
- CobH, Precorrin-8X methylmutase CbiC/CobH (COG2082; EC 5.4.99.61): CAL7507_RS01115 (WP_015126567.1, 372 aa), CAL7507_RS03090 (WP_015126963.1, 208 aa), CAL7507_RS11960 (WP_015128737.1, 209 aa)
- CobB, Cobyrinic acid a,c-diamide synthase (COG1797; EC 6.3.5.9;EC6.3.5.11): CAL7507_RS22100 (WP_015130728.1, 493 aa)
- CobN, Cobalamin biosynthesis protein CobN, Mg-chelatase (COG1429; EC 6.6.1.2): CAL7507_RS04125 (WP_015127167.1, 1211 aa), CAL7507_RS22965 (WP_015130879.1, 1328 aa)
- BtuR, ATP:corrinoid adenosyltransferase (COG2109; EC 2.5.1.17): CAL7507_RS00995 (WP_015126545.1, 178 aa), CAL7507_RS16560 (WP_015129633.1, 378 aa), CAL7507_RS25075 (WP_015131286.1, 225 aa)
- CobQ, Cobyric acid synthase (COG1492; EC 6.3.5.10): CAL7507_RS19160 (WP_015130145.1, 491 aa)
- CbiB, Cobalamin biosynthesis protein CobD/CbiB (COG1270; EC 6.3.1.10): CAL7507_RS26920 (WP_015131647.1, 322 aa)
- CobU, Adenosyl cobinamide kinase/adenosyl cobinamide phosphate guanylyltransferase (COG2087; EC 2.7.7.62;EC 2.7.1.156): CAL7507_RS29315 (WP_083862969.1, 204 aa)
- CobS, Cobalamin synthase CobS (adenosylcobinamide-GDP ribazoletransferase) (COG0368; EC 2.7.8.26): CAL7507_RS02270 (WP_042341150.1, 253 aa)
- SirB, Sirohydrochlorin ferrochelatase (COG2138; EC 4.99.1.3): CAL7507_RS17840 (WP_015129881.1, 246 aa)
- CbiG, Cobalt-precorrin 5A hydrolase (COG2073; EC 3.7.1.12): CAL7507_RS04690 (WP_015127282.1, 189 aa), CAL7507_RS16705 (WP_015129663.1, 568 aa)
- CbiD, Cobalt-precorrin-5B methyltransferase (COG1903; EC 2.1.1.195): CAL7507_RS01395 (WP_015126625.1, 368 aa)
- CobT, NaMN:DMB phosphoribosyltransferase (COG2038; EC 2.4.2.21): CAL7507_RS09780 (WP_015128300.1, 390 aa)
Not found in this genome: CobT2 (COG4547), PduO (COG2096), CobY (COG2266), CbiK (COG4822), CbiZ (COG1865)
